Organism: Haloplanus vescus. Proteins placed by automatic annotation (unreviewed entries).

Sub-pathway: L-homoserine from L-aspartate
Step 1 of 3: aspartate kinase (EC 2.7.2.4). Genes: SAMN04488065_2114 (A0A1H3Z3N6)
  L-aspartate + ATP = 4-phospho-L-aspartate + ADP [RHEA:23776]

Sub-pathway: O-acetyl-L-homoserine from L-homoserine
Step 1 of 1: homoserine O-acetyltransferase (EC 2.3.1.31). Genes: metXA (SAMN04488065_2160, A0A1H3Z4R9)
  L-homoserine + acetyl-CoA = O-acetyl-L-homoserine + CoA [RHEA:13701]

Not placed at a step:
Other members. Genes: SAMN04488065_2427 (A0A1H3ZL62)

Pathway: L-methionine biosynthesis via de novo pathway (amino-acid biosynthesis) in Haloplanus vescus.
